Organism: Catenovulum agarivorans DS-2. Proteins placed by automatic annotation (unreviewed entries).

Member: molybdopterin synthase (EC 2.8.1.12). Genes: DS2_03580 (W7QV17)
  2 [molybdopterin-synthase sulfur-carrier protein]-C-terminal-Gly-aminoethanethioate + cyclic pyranopterin phosphate + H2O = molybdopterin + 2 [molybdopterin-synthase sulfur-carrier protein]-C-terminal Gly-Gly + 2 H(+) [RHEA:26333]
Member: molybdopterin molybdotransferase (EC 2.10.1.1). Genes: DS2_10137 (W7QQ02)
  adenylyl-molybdopterin + molybdate = Mo-molybdopterin + AMP + H(+) [RHEA:35047]
Member: GTP 3',8-cyclase (EC 4.1.99.22). Genes: moaA (DS2_09657, W7QQ67)
  GTP + AH2 + S-adenosyl-L-methionine = (8S)-3',8-cyclo-7,8-dihydroguanosine 5'-triphosphate + 5'-deoxyadenosine + L-methionine + A + H(+) [RHEA:49576]
Member: cyclic pyranopterin monophosphate synthase (EC 4.6.1.17). Genes: moaC (DS2_09672, W7QDQ9)
  (8S)-3',8-cyclo-7,8-dihydroguanosine 5'-triphosphate = cyclic pyranopterin phosphate + diphosphate [RHEA:49580]
Other members. Genes: moaD (DS2_09677, W7QM65), DS2_09667 (W7QXN6)

Pathway: molybdopterin biosynthesis (cofactor biosynthesis) in Catenovulum agarivorans DS-2.
